Pathway: Oxidative phosphorylation - Cupriavidus oxalaticus
KEGG pathway cox00190
Organism: Cupriavidus oxalaticus (Prokaryotes > Bacteria > Betaproteobacteria > Cupriavidus)
Projected from a reference pathway through KEGG orthologs, so not all of it need apply to this organism.
Class: Metabolism > Energy metabolism

## Reactions
* Succinate + Quinone => Fumarate + Hydroquinone. Quinone + Succinate <=> Hydroquinone + Fumarate (R02164, EC 1.3.5.1). Catalysed by succinate dehydrogenase flavoprotein subunit: E0W60_18330, E0W60_22480; succinate dehydrogenase iron-sulfur subunit: E0W60_18325, E0W60_22475; succinate dehydrogenase cytochrome b subunit: sdhC (E0W60_18340), sdhC (E0W60_22490); succinate dehydrogenase membrane anchor subunit: sdhD (E0W60_18335), sdhD (E0W60_22485); succinate dehydrogenase iron-sulfur subunit: E0W60_35450.
* Ubiquinone + NADH + H+ => Ubiquinol + NAD+. Ubiquinone + NADH + H+ + 4 H+ <=> Ubiquinol + NAD+ + 4 H+ (R11945, EC 7.1.1.2). Catalysed by NADH-quinone oxidoreductase subunit A: E0W60_15470; NADH-quinone oxidoreductase subunit B: E0W60_15475; NADH-quinone oxidoreductase subunit C: E0W60_15480; NADH-quinone oxidoreductase subunit D: E0W60_15485; NADH-quinone oxidoreductase subunit E: nuoE (E0W60_15490); NADH-quinone oxidoreductase subunit F: nuoF (E0W60_15495), E0W60_18200; NADH-quinone oxidoreductase subunit G: E0W60_15500; NADH-quinone oxidoreductase subunit H: nuoH (E0W60_15505); NADH-quinone oxidoreductase subunit I: nuoI (E0W60_15510); NADH-quinone oxidoreductase subunit J: E0W60_15515; NADH-quinone oxidoreductase subunit K: nuoK (E0W60_15520); NADH-quinone oxidoreductase subunit L: E0W60_15525; NADH-quinone oxidoreductase subunit M: E0W60_15530; NADH-quinone oxidoreductase subunit N: nuoN (E0W60_15535).

## Other genes on the map
* E0W60_09245: NAD(P)/FAD-dependent oxidoreductase [K03885; EC 1.6.5.9]
* E0W60_33325: NAD(P)/FAD-dependent oxidoreductase [K03885; EC 1.6.5.9]
* E0W60_29700: NAD(P)/FAD-dependent oxidoreductase [K03885; EC 1.6.5.9]
* E0W60_32105: NAD(P)/FAD-dependent oxidoreductase [K03885; EC 1.6.5.9]
* E0W60_22955: NAD(P)/FAD-dependent oxidoreductase [K03885; EC 1.6.5.9]
* petA (E0W60_26145): ubiquinol-cytochrome c reductase iron-sulfur subunit [K00411; EC 7.1.1.8]
* E0W60_26140: cytochrome bc complex cytochrome b subunit [K00412]
* E0W60_26135: cytochrome c1 [K00413]
* E0W60_12330: protoheme IX farnesyltransferase [K02257; EC 2.5.1.141]
* cyoD (E0W60_20545): cytochrome o ubiquinol oxidase subunit IV [K02300]
* cyoD (E0W60_09195): cytochrome o ubiquinol oxidase subunit IV [K02300]
* cyoD (E0W60_15590): cytochrome o ubiquinol oxidase subunit IV [K02300]
* E0W60_04090: cytochrome C oxidase subunit IV [K02277; EC 7.1.1.9]
* E0W60_04095: bb3-type cytochrome oxidase subunit IV [K02276; EC 7.1.1.9]
* E0W60_04100: bb3-type cytochrome oxidase subunit III [K02276; EC 7.1.1.9]
* E0W60_12305: cytochrome c oxidase subunit 3 [K02276; EC 7.1.1.9]
* ctaD (E0W60_04105): cytochrome c oxidase subunit I [K02274; EC 7.1.1.9]
* ctaD (E0W60_12290): cytochrome c oxidase subunit I [K02274; EC 7.1.1.9]
* E0W60_04110: c-type cytochrome [K02275; EC 7.1.1.9]
* coxB (E0W60_12285): cytochrome c oxidase subunit II [K02275; EC 7.1.1.9]
* E0W60_12295: cytochrome c oxidase assembly protein [K02258]
* E0W60_12325: heme A synthase [K02259; EC 1.17.99.9]
* E0W60_20015: cytochrome oxidase [K00404; EC 7.1.1.9]
* ccoN (E0W60_21085): cytochrome-c oxidase, cbb3-type subunit I [K00404; EC 7.1.1.9]
* ccoO (E0W60_21080): cytochrome-c oxidase, cbb3-type subunit II [K00405]
* E0W60_20020: c-type cytochrome [K15862; EC 7.1.1.9]
* E0W60_21075: CcoQ/FixQ family Cbb3-type cytochrome c oxidase assembly chaperone [K00407]
* ccoP (E0W60_21070): cytochrome-c oxidase, cbb3-type subunit III [K00406]
* cyoC (E0W60_20540): cytochrome o ubiquinol oxidase subunit III [K02299]
* cyoC (E0W60_09190): cytochrome o ubiquinol oxidase subunit III [K02299]
* cyoC (E0W60_15585): cytochrome o ubiquinol oxidase subunit III [K02299]
* cyoB (E0W60_20535): cytochrome o ubiquinol oxidase subunit I [K02298; EC 7.1.1.3]
* cyoB (E0W60_09185): cytochrome o ubiquinol oxidase subunit I [K02298; EC 7.1.1.3]
* cyoB (E0W60_15580): cytochrome o ubiquinol oxidase subunit I [K02298; EC 7.1.1.3]
* cyoA (E0W60_20530): ubiquinol oxidase subunit II [K02297; EC 7.1.1.3]
* cyoA (E0W60_09180): ubiquinol oxidase subunit II [K02297; EC 7.1.1.3]
* cyoA (E0W60_15575): ubiquinol oxidase subunit II [K02297; EC 7.1.1.3]
* E0W60_10775: cytochrome ubiquinol oxidase subunit I [K00425; EC 7.1.1.7]
* E0W60_32130: cytochrome ubiquinol oxidase subunit I [K00425; EC 7.1.1.7]
* E0W60_01505: cytochrome ubiquinol oxidase subunit I [K00425; EC 7.1.1.7]
* cydB (E0W60_10770): cytochrome d ubiquinol oxidase subunit II [K00426; EC 7.1.1.7]
* E0W60_32135: cytochrome d ubiquinol oxidase subunit II [K00426; EC 7.1.1.7]
* cydB (E0W60_01510): cytochrome d ubiquinol oxidase subunit II [K00426; EC 7.1.1.7]
* E0W60_04840: c-type cytochrome [K08738]
* E0W60_05035: cytochrome c family protein [K08738]
* E0W60_17915: c-type cytochrome [K08738]
* E0W60_27000: c-type cytochrome [K08738]
* E0W60_27360: F0F1 ATP synthase subunit alpha [K02111; EC 7.1.2.2, 7.2.2.1]
* atpD (E0W60_27350): F0F1 ATP synthase subunit beta [K02112; EC 7.1.2.2, 7.2.2.1]
* atpG (E0W60_27355): F0F1 ATP synthase subunit gamma [K02115]
* E0W60_27365: F0F1 ATP synthase subunit delta [K02113]
* E0W60_27345: F0F1 ATP synthase subunit epsilon [K02114]
* atpB (E0W60_27380): F0F1 ATP synthase subunit A [K02108]
* E0W60_27370: F0F1 ATP synthase subunit B [K02109]
* atpE (E0W60_27375): F0F1 ATP synthase subunit C [K02110]
* E0W60_14240: inorganic diphosphatase [K01507; EC 3.6.1.1]
* ppk1 (E0W60_21635): polyphosphate kinase 1 [K00937; EC 2.7.4.1]
* ppk1 (E0W60_19400): polyphosphate kinase 1 [K00937; EC 2.7.4.1]
* ppk2 (E0W60_33115): polyphosphate kinase 2 [K22468; EC 2.7.4.34]
* ppk2 (E0W60_01025): polyphosphate kinase 2 [K22468; EC 2.7.4.34]
* ppk2 (E0W60_31040): polyphosphate kinase 2 [K22468; EC 2.7.4.34]
* ppk2 (E0W60_16305): polyphosphate kinase 2 [K22468; EC 2.7.4.34]
* ppk2 (E0W60_15035): polyphosphate kinase 2 [K22468; EC 2.7.4.34]

## Modules complete in this genome
* Cytochrome c oxidase, cbb3-type (M00156)
* NADH:quinone oxidoreductase, prokaryotes (M00144)
* Succinate dehydrogenase, prokaryotes (M00149)
* Cytochrome bc1 complex respiratory unit (M00151)
* Cytochrome c oxidase, prokaryotes (M00155)
* Cytochrome o ubiquinol oxidase (M00417)
* F-type ATPase, prokaryotes and chloroplasts (M00157)
